Organism: Haemonchus placei. Proteins placed by automatic annotation (unreviewed entries).

Other members. Genes: HPLM_LOCUS4035 (A0A0N4W2S0), HPLM_LOCUS9289 (A0A158QMV2)

Pathway: L-lysine degradation via saccharopine pathway (amino-acid degradation) in Haemonchus placei.
